A KEGG organism pathway
Organism: Hevea brasiliensis (rubber tree) (Eukaryotes > Plants > Eudicots > Spurge family)
The steps and any description are KEGG's general ones. This genome's genes are matched to them by orthology.

## Reaction sequence 1
Step 1: GTP => 2,5-Diamino-6-(5-phospho-D-ribosylamino)pyrimidin-4(3H)-one. GTP + 4 H2O <=> Formate + 2,5-Diamino-6-(5-phospho-D-ribosylamino)pyrimidin-4(3H)-one + 2 Orthophosphate (R00425, EC 3.5.4.25). Catalysed by 3,4-dihydroxy 2-butanone 4-phosphate synthase / GTP cyclohydrolase II: 110670543, 110667615, 110649466, 110665380, 110632489.
Step 2: 2,5-Diamino-6-(5-phospho-D-ribosylamino)pyrimidin-4(3H)-one => 5-Amino-6-(5'-phosphoribosylamino)uracil. 2,5-Diamino-6-(5-phospho-D-ribosylamino)pyrimidin-4(3H)-one + H2O <=> 5-Amino-6-(5'-phosphoribosylamino)uracil + Ammonia (R03459, EC 3.5.4.26). Catalysed by diaminohydroxyphosphoribosylaminopyrimidine deaminase / 5-amino-6-(5-phosphoribosylamino)uracil reductase: 110659908, 110669469, 110669470, 110642522.
Step 3: 5-Amino-6-(5'-phosphoribosylamino)uracil => 5-Amino-6-(5'-phospho-D-ribitylamino)uracil. 5-Amino-6-(5'-phospho-D-ribitylamino)uracil + NADP+ <=> 5-Amino-6-(5'-phosphoribosylamino)uracil + NADPH + H+ (R03458, EC 1.1.1.193). Catalysed by diaminohydroxyphosphoribosylaminopyrimidine deaminase / 5-amino-6-(5-phosphoribosylamino)uracil reductase: 110659908, 110669469, 110669470, 110642522.
Step 4: 5-Amino-6-(5'-phospho-D-ribitylamino)uracil => 5-Amino-6-(1-D-ribitylamino)uracil. 5-Amino-6-(5'-phospho-D-ribitylamino)uracil + H2O <=> 5-Amino-6-(1-D-ribitylamino)uracil + Orthophosphate (R07280, EC 3.1.3.104). Catalysed by FMN hydrolase / 5-amino-6-(5-phospho-D-ribitylamino)uracil phosphatase: 110664980; 5-amino-6-(5-phospho-D-ribitylamino)uracil phosphatase: 110658519.
Step 5: New starting compound: D-Ribulose 5-phosphate => L-3,4-Dihydroxybutan-2-one 4-phosphate. D-Ribulose 5-phosphate <=> L-3,4-Dihydroxybutan-2-one 4-phosphate + Formate (R07281, EC 4.1.99.12). Catalysed by 3,4-dihydroxy 2-butanone 4-phosphate synthase / GTP cyclohydrolase II: 110670543, 110667615, 110649466, 110665380, 110632489.
Step 6: 5-Amino-6-(1-D-ribitylamino)uracil + L-3,4-Dihydroxybutan-2-one 4-phosphate => 6,7-Dimethyl-8-(D-ribityl)lumazine. 5-Amino-6-(1-D-ribitylamino)uracil + L-3,4-Dihydroxybutan-2-one 4-phosphate <=> 6,7-Dimethyl-8-(D-ribityl)lumazine + 2 H2O + Orthophosphate (R04457, EC 2.5.1.78). Catalysed by 6,7-dimethyl-8-ribityllumazine synthase: 110655946.
Step 7: 6,7-Dimethyl-8-(D-ribityl)lumazine => Riboflavin. 2 6,7-Dimethyl-8-(D-ribityl)lumazine <=> Riboflavin + 5-Amino-6-(1-D-ribitylamino)uracil (R00066, EC 2.5.1.9). Catalysed by riboflavin synthase: 110668304.
Step 8: Riboflavin => FMN. ATP + Riboflavin <=> ADP + FMN (R00549, EC 2.7.1.26). Catalysed by riboflavin kinase / FMN hydrolase: 110650394, 110665039.
Step 9: FMN => FAD. ATP + FMN <=> Diphosphate + FAD (R00161, EC 2.7.7.2). Catalysed by FAD synthetase: 110661216.

## Further reactions
* FMN => Riboflavin. FMN + H2O <=> Riboflavin + Orthophosphate (R00548, EC 3.1.3.102, 3.1.3.2). Catalysed by tartrate-resistant acid phosphatase type 5: 110649934, 110667565, 110667585, 110636074, 110636087; FMN hydrolase / 5-amino-6-(5-phospho-D-ribitylamino)uracil phosphatase: 110664980; riboflavin kinase / FMN hydrolase: 110650394, 110665039.
* FAD => FMN. FAD + H2O <=> AMP + FMN (R00160, EC 3.6.1.18, 3.6.1.9). Catalysed by ectonucleotide pyrophosphatase/phosphodiesterase family member 1/3: 110639601, 110647036, 110647033; ADP-ribose/FAD diphosphatase: 110668396, 110668419.
* Prenol => Dimethylallyl phosphate. Prenol + ATP <=> Dimethylallyl phosphate + ADP (R12897, EC 2.7.1.-). Catalysed by hydroxyethylthiazole kinase: 110662149.

## Compounds on the reference map, across all species
FAD; GTP; FMN; D-Ribulose 5-phosphate; Dimethylallyl diphosphate; Riboflavin; Ribitol; Reduced riboflavin; 5-Amino-6-(5'-phosphoribosylamino)uracil; 2,5-Diamino-6-(5-phospho-D-ribosylamino)pyrimidin-4(3H)-one; FADH2; Prenol; Lumichrome; Reduced FMN; Dimethylbenzimidazole; 6,7-Dimethyl-8-(D-ribityl)lumazine; 5-Amino-6-(5'-phospho-D-ribitylamino)uracil; 5-Amino-6-(1-D-ribitylamino)uracil; 7-Hydroxy-6-methyl-8-ribityllumazine; L-3,4-Dihydroxybutan-2-one 4-phosphate; 2-Amino-5-formylamino-6-(5-phospho-D-ribosylamino)pyrimidin-4(3H)-one; 2,5-Diamino-6-(5-phospho-D-ribitylamino)pyrimidin-4(3H)-one; Dimethylallyl phosphate; Prenylated FMNH2

This pathway is Riboflavin metabolism - Hevea brasiliensis (rubber tree).
KEGG pathway hbr00740
Class: Metabolism > Metabolism of cofactors and vitamins

## Modules complete in this genome
* Riboflavin biosynthesis, plants and bacteria, GTP => riboflavin/FMN/FAD (M00125)

## Related pathways
* Pentose phosphate pathway; Pentose and glucuronate interconversions; Purine metabolism; Porphyrin metabolism; Terpenoid backbone biosynthesis
